MYB90 targets
Arabidopsis thaliana, PlantRegMap

Transcription factor gene: AT1G66390

Targets from ChIP-seq or literature (1):
TTG2
